Pantothenate and CoA biosynthesis - Saccharibacillus brassicae
KEGG pathway saca00770
Organism: Saccharibacillus brassicae (Prokaryotes > Bacteria > Bacilli > Saccharibacillus)
Derived from the reference map by orthology, which does not show that the pathway is active here.
Class: Metabolism > Metabolism of cofactors and vitamins

[Pantothenate biosynthesis, valine/L-aspartate => pantothenate (module M00119, complete in this genome)]
Step 1: L-Valine <=> 3-Methyl-2-oxobutanoic acid. L-Valine + 2-Oxoglutarate <=> 3-Methyl-2-oxobutanoic acid + L-Glutamate (R01214, EC 2.6.1.42). Catalysed by branched-chain amino acid aminotransferase: FFV09_11380.
Step 2: 3-Methyl-2-oxobutanoic acid => 2-Dehydropantoate. 5,10-Methylenetetrahydrofolate + 3-Methyl-2-oxobutanoic acid + H2O <=> Tetrahydrofolate + 2-Dehydropantoate (R01226, EC 2.1.2.11). Catalysed by 3-methyl-2-oxobutanoate hydroxymethyltransferase: panB (FFV09_00600).
Step 3: 2-Dehydropantoate <=> (R)-Pantoate. (R)-Pantoate + NADP+ <=> 2-Dehydropantoate + NADPH + H+ (R02472, EC 1.1.1.169). Catalysed by 2-dehydropantoate 2-reductase: FFV09_02860, FFV09_22415.
Step 4: New starting compound: L-Aspartate => beta-Alanine. L-Aspartate <=> beta-Alanine + CO2 (R00489, EC 4.1.1.11). Catalysed by aspartate 1-decarboxylase: FFV09_00590.
Step 5: (R)-Pantoate + beta-Alanine => Pantothenate. ATP + (R)-Pantoate + beta-Alanine <=> AMP + Diphosphate + Pantothenate (R02473, EC 6.3.2.1). Catalysed by pantoate--beta-alanine ligase: FFV09_00595.

[Coenzyme A biosynthesis, pantothenate => CoA (module M00120, complete in this genome)]
Step 1: Pantothenate => D-4'-Phosphopantothenate. ATP + Pantothenate <=> ADP + D-4'-Phosphopantothenate (R03018, EC 2.7.1.33). Catalysed by type I pantothenate kinase: FFV09_22720; type III pantothenate kinase: FFV09_10870; type II pantothenate kinase: FFV09_11440.
Step 2: D-4'-Phosphopantothenate => (R)-4'-Phosphopantothenoyl-L-cysteine. CTP + D-4'-Phosphopantothenate + L-Cysteine <=> CMP + Diphosphate + (R)-4'-Phosphopantothenoyl-L-cysteine (R04231, EC 6.3.2.5). Catalysed by phosphopantothenoylcysteine decarboxylase / phosphopantothenate---cysteine ligase: coaBC (FFV09_01950).
Step 3: (R)-4'-Phosphopantothenoyl-L-cysteine => Pantetheine 4'-phosphate. (R)-4'-Phosphopantothenoyl-L-cysteine <=> Pantetheine 4'-phosphate + CO2 (R03269, EC 4.1.1.36). Catalysed by phosphopantothenoylcysteine decarboxylase / phosphopantothenate---cysteine ligase: coaBC.
Step 4: Pantetheine 4'-phosphate <=> Dephospho-CoA. ATP + Pantetheine 4'-phosphate <=> Diphosphate + Dephospho-CoA (R03035, EC 2.7.7.3). Catalysed by pantetheine-phosphate adenylyltransferase: coaD (FFV09_19335).
Step 5: Dephospho-CoA => CoA. ATP + Dephospho-CoA <=> ADP + CoA (R00130, EC 2.7.1.24). Catalysed by dephospho-CoA kinase: FFV09_18075.

[Further reactions]
3-Aminopropanal => beta-Alanine. 3-Aminopropanal + NAD+ + H2O <=> beta-Alanine + NADH + H+ (R00904, EC 1.2.1.3). Catalysed by aldehyde dehydrogenase (NAD+): FFV09_04990, FFV09_16685, FFV09_21510.
CoA + Apo-[acyl-carrier protein] => Acyl-carrier protein + Adenosine 3',5'-bisphosphate. CoA + Apo-[acyl-carrier protein] <=> Adenosine 3',5'-bisphosphate + Acyl-carrier protein (R01625, EC 2.7.8.7, 2.7.8.-). Catalysed by holo-[acyl-carrier protein] synthase: acpS (FFV09_13945); 4'-phosphopantetheinyl transferase: FFV09_00055, FFV09_02365.
Pyruvate => (S)-2-Acetolactate. (S)-2-Acetolactate + CO2 <=> 2 Pyruvate (R00226, EC 2.2.1.6). Catalysed by acetolactate synthase I/II/III large subunit: ilvB (FFV09_17455); acetolactate synthase I/III small subunit: ilvN (FFV09_17460).
(S)-2-Acetolactate => (R)-2,3-Dihydroxy-3-methylbutanoate. (R)-2,3-Dihydroxy-3-methylbutanoate + NADP+ <=> (S)-2-Acetolactate + NADPH + H+ (R04439, EC 1.1.1.86). Catalysed by ketol-acid reductoisomerase: ilvC (FFV09_17465).
(R)-2,3-Dihydroxy-3-methylbutanoate => 3-Methyl-2-oxobutanoic acid. (R)-2,3-Dihydroxy-3-methylbutanoate <=> 3-Methyl-2-oxobutanoic acid + H2O (R04441, EC 4.2.1.9). Catalysed by dihydroxy-acid dehydratase: ilvD (FFV09_03605), ilvD (FFV09_22730).
3-Ureidopropionate => beta-Alanine. 3-Ureidopropionate + H2O <=> beta-Alanine + CO2 + Ammonia (R00905, EC 3.5.1.6). Catalysed by beta-ureidopropionase / N-carbamoyl-L-amino-acid hydrolase: FFV09_09785.
Pantetheine => Pantetheine 4'-phosphate. ATP + Pantetheine <=> ADP + Pantetheine 4'-phosphate (R02971, EC 2.7.1.33). Catalysed by type I pantothenate kinase: FFV09_22720; type III pantothenate kinase: FFV09_10870; type II pantothenate kinase: FFV09_11440.
N-((R)-Pantothenoyl)-L-cysteine => (R)-4'-Phosphopantothenoyl-L-cysteine. ATP + N-((R)-Pantothenoyl)-L-cysteine <=> ADP + (R)-4'-Phosphopantothenoyl-L-cysteine (R04391, EC 2.7.1.33). Catalysed by type I pantothenate kinase: FFV09_22720; type III pantothenate kinase: FFV09_10870; type II pantothenate kinase: FFV09_11440.

[Modules complete in this genome]
Valine/isoleucine biosynthesis, pyruvate => valine / 2-oxobutanoate => isoleucine (M00019)
Pantothenate biosynthesis, valine/L-aspartate => pantothenate (M00119)
Coenzyme A biosynthesis, pantothenate => CoA (M00120)
